Organism: Solanum tuberosum
Source: MapMan bin assignment (PLAZA 5.0)

Genes assigned to this bin (9):
LOC102587926, LOC102590537, LOC102592591, LOC102595081, LOC102597463, LOC102597950, LOC102601781, PGSC0003DMG400026215, PGSC0003DMG400026242

MapMan bin: Solute transport > carrier-mediated transport > APC superfamily > APC family > cationic amino acid transporter (CAT)
Identifier: 24.2.3.5.2
Parent bin: Solute transport > carrier-mediated transport > APC superfamily > APC family
